AGORA2 Megasphaera micronuciformis F0359: Fructose and mannose metabolism
Organism: Megasphaera micronuciformis F0359
4 reactions and 5 genes.
Reactions are grouped by the subsystem they have in other AGORA2 strains.

reaction | equation | compartment | EC | gene rule | PMID
FBA2: D-Fructose 1-Phosphate D-Glyceraldehyde-3-Phosphate-Lyase | D-Fructose 1-phosphate <=> Dihydroxyacetone phosphate + D-Glyceraldehyde | cytoplasm | 4.1.2.13 | HMPREF9429_RS06920 | -
RMPA: Rhamnulose-1-phosphate aldolase | L-Rhamnulose 1-phosphate <=> Dihydroxyacetone phosphate + (S)-lactaldehyde | cytoplasm | 4.1.2.19 | HMPREF9429_RS01200 | -
PMANM: Phosphomannomutase | D-Mannose 1-phosphate <=> D-Mannose 6-phosphate | cytoplasm | 5.4.2.8 | HMPREF9429_RS04585 | -
MAN6PI: Mannose-6-Phosphate Isomerase | D-Mannose 6-phosphate <=> D-Fructose 6-phosphate | cytoplasm | 5.3.1.8 | HMPREF9429_RS03895 or HMPREF9429_RS05495 | -